Pathway: Terpenoid backbone biosynthesis - Beutenbergia cavernae
KEGG pathway bcv00900
Organism: Beutenbergia cavernae (Prokaryotes > Bacteria > Actinomycetota > Beutenbergia)
The steps and any description are KEGG's general ones. This genome's genes are matched to them by orthology.
Class: Metabolism > Metabolism of terpenoids and polyketides

Terpenoids, also known as isoprenoids, are a large class of natural products consisting of isoprene (C5) units. There are two biosynthetic pathways, the mevalonate pathway and the non-mevalonate pathway or the MEP/DOXP pathway, for the terpenoid building blocks: isopentenyl diphosphate (IPP) and dimethylallyl diphosphate (DMAPP). The action of prenyltransferases then generates higher-order building blocks: geranyl diphosphate (GPP), farsenyl diphosphate (FPP), and geranylgeranyl diphosphate (GGPP), which are the precursors of monoterpenoids (C10), sesquiterpenoids (C15), and diterpenoids (C20), respectively. Condensation of these building blocks gives rise to the precursors of sterols (C30) and carotenoids (C40). The MEP/DOXP pathway is absent in higher animals and fungi, but in green plants the MEP/DOXP and mevalonate pathways co-exist in separate cellular compartments. The MEP/DOXP pathway, operating in the plastids, is responsible for the formation of essential oil monoterpenes and linalyl acetate, some sesquiterpenes, diterpenes, and carotenoids and phytol. The mevalonate pathway, operating in the cytosol, gives rise to triterpenes, sterols, and most sesquiterpenes.

[C5 isoprenoid biosynthesis, non-mevalonate pathway (module M00096, complete in this genome)]
1) D-Glyceraldehyde 3-phosphate + Pyruvate <=> 1-Deoxy-D-xylulose 5-phosphate. Pyruvate + D-Glyceraldehyde 3-phosphate <=> 1-Deoxy-D-xylulose 5-phosphate + CO2 (R05636, EC 2.2.1.7). Catalysed by 1-deoxy-D-xylulose-5-phosphate synthase: Bcav_1958.
2) 1-Deoxy-D-xylulose 5-phosphate => 2-C-Methyl-D-erythritol 4-phosphate. 2-C-Methyl-D-erythritol 4-phosphate + NADP+ <=> 1-Deoxy-D-xylulose 5-phosphate + NADPH + H+ (R05688, EC 1.1.1.267). Catalysed by 1-deoxy-D-xylulose-5-phosphate reductoisomerase: Bcav_2500.
3) 2-C-Methyl-D-erythritol 4-phosphate => 4-(Cytidine 5'-diphospho)-2-C-methyl-D-erythritol. 2-C-Methyl-D-erythritol 4-phosphate + CTP <=> 4-(Cytidine 5'-diphospho)-2-C-methyl-D-erythritol + Diphosphate (R05633, EC 2.7.7.60). Catalysed by 2-C-methyl-D-erythritol 4-phosphate cytidylyltransferase: Bcav_0774.
4) 4-(Cytidine 5'-diphospho)-2-C-methyl-D-erythritol => 2-Phospho-4-(cytidine 5'-diphospho)-2-C-methyl-D-erythritol. 4-(Cytidine 5'-diphospho)-2-C-methyl-D-erythritol + ATP <=> 2-Phospho-4-(cytidine 5'-diphospho)-2-C-methyl-D-erythritol + ADP (R05634, EC 2.7.1.148). Catalysed by 4-diphosphocytidyl-2-C-methyl-D-erythritol kinase: Bcav_0976.
5) 2-Phospho-4-(cytidine 5'-diphospho)-2-C-methyl-D-erythritol => 2-C-Methyl-D-erythritol 2,4-cyclodiphosphate. 2-Phospho-4-(cytidine 5'-diphospho)-2-C-methyl-D-erythritol <=> 2-C-Methyl-D-erythritol 2,4-cyclodiphosphate + CMP (R05637, EC 4.6.1.12). Catalysed by 2-C-methyl-D-erythritol 2,4-cyclodiphosphate synthase: Bcav_0775.
6) 2-C-Methyl-D-erythritol 2,4-cyclodiphosphate => 1-Hydroxy-2-methyl-2-butenyl 4-diphosphate. 2-C-Methyl-D-erythritol 2,4-cyclodiphosphate + 2 Reduced ferredoxin <=> 1-Hydroxy-2-methyl-2-butenyl 4-diphosphate + H2O + 2 Oxidized ferredoxin (R08689, EC 1.17.7.1). Catalysed by (E)-4-hydroxy-3-methylbut-2-enyl-diphosphate synthase: Bcav_2498. Alternatively: 1-Hydroxy-2-methyl-2-butenyl 4-diphosphate + H2O + Oxidized flavodoxin <=> 2-C-Methyl-D-erythritol 2,4-cyclodiphosphate + Reduced flavodoxin (R10859, EC 1.17.7.3). Catalysed by (E)-4-hydroxy-3-methylbut-2-enyl-diphosphate synthase: Bcav_2498.
7) 1-Hydroxy-2-methyl-2-butenyl 4-diphosphate => Isopentenyl diphosphate. 1-Hydroxy-2-methyl-2-butenyl 4-diphosphate + 2 Reduced ferredoxin + 2 H+ <=> Isopentenyl diphosphate + 2 Oxidized ferredoxin + H2O (R05884, EC 1.17.7.4). Catalysed by 4-hydroxy-3-methylbut-2-en-1-yl diphosphate reductase: Bcav_1102.
8) Isopentenyl diphosphate <=> Dimethylallyl diphosphate (R01123, EC 5.3.3.2). Catalysed by isopentenyl-diphosphate Delta-isomerase: Bcav_0969.

[C10-C20 isoprenoid biosynthesis, bacteria (module M00364, complete in this genome)]
1) Dimethylallyl diphosphate + Isopentenyl diphosphate => Geranyl diphosphate. Dimethylallyl diphosphate + Isopentenyl diphosphate <=> Diphosphate + Geranyl diphosphate (R01658, EC 2.5.1.1). Catalysed by geranylgeranyl diphosphate synthase, type I: Bcav_1911; geranylgeranyl diphosphate synthase, type II: Bcav_0970.
2) Geranyl diphosphate + Isopentenyl diphosphate => trans,trans-Farnesyl diphosphate. Geranyl diphosphate + Isopentenyl diphosphate <=> Diphosphate + trans,trans-Farnesyl diphosphate (R02003, EC 2.5.1.10). Catalysed by geranylgeranyl diphosphate synthase, type I: Bcav_1911; geranylgeranyl diphosphate synthase, type II: Bcav_0970.
3) trans,trans-Farnesyl diphosphate + Isopentenyl diphosphate => Geranylgeranyl diphosphate. trans,trans-Farnesyl diphosphate + Isopentenyl diphosphate <=> Diphosphate + Geranylgeranyl diphosphate (R02061, EC 2.5.1.29). Catalysed by geranylgeranyl diphosphate synthase, type I: Bcav_1911; geranylgeranyl diphosphate synthase, type II: Bcav_0970.

[Further reactions]
  Acetyl-CoA <=> Acetoacetyl-CoA. 2 Acetyl-CoA <=> CoA + Acetoacetyl-CoA (R00238, EC 2.3.1.9). Catalysed by acetyl-CoA C-acetyltransferase: Bcav_3845, Bcav_3585.
  Geranyl diphosphate + Isopentenyl diphosphate => 2-cis,6-trans-Farnesyl diphosphate. Geranyl diphosphate + Isopentenyl diphosphate <=> 2-cis,6-trans-Farnesyl diphosphate + Diphosphate (R08528, EC 2.5.1.68). Catalysed by short-chain Z-isoprenyl diphosphate synthase: Bcav_1084, Bcav_3752.
  1-Hydroxy-2-methyl-2-butenyl 4-diphosphate => Dimethylallyl diphosphate. Dimethylallyl diphosphate + 2 Oxidized ferredoxin + H2O <=> 1-Hydroxy-2-methyl-2-butenyl 4-diphosphate + 2 Reduced ferredoxin + 2 H+ (R08210, EC 1.17.7.4). Catalysed by 4-hydroxy-3-methylbut-2-en-1-yl diphosphate reductase: Bcav_1102.
  trans,trans-Farnesyl diphosphate => di-trans,poly-cis-Undecaprenyl diphosphate. trans,trans-Farnesyl diphosphate + 8 Isopentenyl diphosphate <=> di-trans,poly-cis-Undecaprenyl diphosphate + 8 Diphosphate (R06447, EC 2.5.1.31). Catalysed by undecaprenyl diphosphate synthase: Bcav_1767.

[Compounds on the reference map, across all species]
Pyruvate; Acetyl-CoA; D-Glyceraldehyde 3-phosphate; Isopentenyl diphosphate; Dimethylallyl diphosphate; Acetoacetyl-CoA; Geranyl diphosphate; Geranylgeranyl diphosphate; (S)-3-Hydroxy-3-methylglutaryl-CoA; (R)-Mevalonate; trans,trans-Farnesyl diphosphate; (R)-5-Phosphomevalonate; (2E,6E)-Farnesol; (R)-5-Diphosphomevalonate; all-trans-Hexaprenyl diphosphate; cis-1,4-Polyisoprene; 2-trans,6-trans-Farnesal; all-trans-Nonaprenyl diphosphate; all-trans-Octaprenyl diphosphate; all-trans-Heptaprenyl diphosphate; Protein C-terminal S-farnesyl-L-cysteine; di-trans,poly-cis-Undecaprenyl diphosphate; Protein C-terminal S-farnesyl-L-cysteine methyl ester; Phytyl diphosphate; ditrans,polycis-Polyprenyl diphosphate; Polyprenol; 2-C-Methyl-D-erythritol 4-phosphate; 4-(Cytidine 5'-diphospho)-2-C-methyl-D-erythritol; 2-Phospho-4-(cytidine 5'-diphospho)-2-C-methyl-D-erythritol; 1-Deoxy-D-xylulose 5-phosphate; 2-C-Methyl-D-erythritol 2,4-cyclodiphosphate; 1-Hydroxy-2-methyl-2-butenyl 4-diphosphate; Isoprene; 2-cis,6-trans-Farnesyl diphosphate; all-trans-Decaprenyl diphosphate; trans,octacis-Decaprenyl diphosphate; Farnesylcysteine; 2-cis,6-cis-Farnesyl diphosphate; tritrans,heptacis-Undecaprenyl diphosphate; trans,polycis-Polyprenyl diphosphate; S-Farnesyl protein; trans,trans-Farnesyl phosphate; Isopentenyl phosphate; (R)-Mevalonate 3-phosphate; (R)-Mevalonate 3,5-bisphosphate; trans-Anhydromevalonate 5-phosphate

[Modules complete in this genome]
  C10-C20 isoprenoid biosynthesis, bacteria (M00364)
  C10-C20 isoprenoid biosynthesis, archaea (M00365)
  C5 isoprenoid biosynthesis, non-mevalonate pathway (M00096)

[Related pathways]
  Glycolysis / Gluconeogenesis; Ubiquinone and other terpenoid-quinone biosynthesis; Cysteine and methionine metabolism; Carotenoid biosynthesis
